Phytohormone action > brassinosteroid > biosynthesis > steroid 5-alpha-reductase (DET2)
Oryza sativa ssp. japonica, MapMan bin assignment (PLAZA 5.0)

Identifier: 11.3.1.3
Parent bin: Phytohormone action > brassinosteroid > biosynthesis

Genes assigned to this bin (2):
- LOC4324809 (protein DEETIOLATED 2)
- LOC9272051 (protein DEETIOLATED 2)
